A KEGG organism pathway
Organism: Sorangium sp. So ce836 (Prokaryotes > Bacteria > Myxococcota > Sorangium)
Projected from a reference pathway through KEGG orthologs, so not all of it need apply to this organism.
Only part of this genome's gene assignments is listed here.

## Reactions
  2-Amino-4,5-dihydroxy-6-oxo-7-(phosphooxy)heptanoate => 3-Amino-4-hydroxybenzoate. 2-Amino-4,5-dihydroxy-6-oxo-7-(phosphooxy)heptanoate <=> 3-Amino-4-hydroxybenzoate + Orthophosphate + 2 H2O (R10469, EC 4.1.99.20). Catalysed by 3-amino-4-hydroxybenzoic acid synthase: aroB' (NQZ70_02647).

This pathway is Biosynthesis of various other secondary metabolites - Sorangium sp. So ce836.
KEGG pathway sorg00997
Class: Metabolism > Biosynthesis of other secondary metabolites
